Protein modification > phosphorylation > TKL protein kinase superfamily > LRR-XIII protein kinase families
Erigeron canadensis, MapMan bin assignment (PLAZA 5.0)

Identifier: 18.4.1.13
Parent bin: Protein modification > phosphorylation > TKL protein kinase superfamily
Child terms with annotated genes: Protein modification > phosphorylation > TKL protein kinase superfamily > LRR-XIII protein kinase families > protein kinase (LRR-XIIIa) (4); Protein modification > phosphorylation > TKL protein kinase superfamily > LRR-XIII protein kinase families > protein kinase (LRR-XIIIb) (2)

Protein modification > phosphorylation > TKL protein kinase superfamily > LRR-XIII protein kinase families > protein kinase (LRR-XIIIa) (4):
- ECA232G0931
- ECA236G1430
- ECA240G3825
- ECA246G5293

Protein modification > phosphorylation > TKL protein kinase superfamily > LRR-XIII protein kinase families > protein kinase (LRR-XIIIb) (2):
ECA236G5091, ECA232G2023
